KDO(2)-lipid A biosynthesis in Bradyrhizobium centrolobii

Class: Glycolipid biosynthesis. Proteins placed by automatic annotation (unreviewed entries).

Other members. Genes: acpP (AYJ54_11460, A0A176YSI3)
